MapMan bin: Carbohydrate metabolism > nucleotide sugar biosynthesis > UDP-D-glucuronic acid synthesis > myo-inositol oxidation pathway (MIOP) > D-glucuronic acid kinase
Species: Arabidopsis thaliana
Database: MapMan bin assignment (Mercator4 X4, Ensembl Plants 39)
Identifier: 3.8.3.2.4
Parent bin: Carbohydrate metabolism > nucleotide sugar biosynthesis > UDP-D-glucuronic acid synthesis > myo-inositol oxidation pathway (MIOP)

Genes assigned to this bin (1):
- GLCAK (glucuronokinase G)
